Riboflavin biosynthesis in Actinomadura kijaniata

Class: Cofactor biosynthesis. Proteins placed by automatic annotation (unreviewed entries).

Sub-pathway: 2-hydroxy-3-oxobutyl phosphate from D-ribulose 5-phosphate
Step 1 of 1: 3,4-dihydroxy-2-butanone-4-phosphate synthase (EC 4.1.99.12); GTP cyclohydrolase II (EC 3.5.4.25). Genes: ribBA (HNR61_005228, A0A7W3QNF4)
  D-ribulose 5-phosphate = (2S)-2-hydroxy-3-oxobutyl phosphate + formate + H(+) [RHEA:18457]
  GTP + 4 H2O = 2,5-diamino-6-hydroxy-4-(5-phosphoribosylamino)-pyrimidine + formate + 2 phosphate + 3 H(+) [RHEA:23704]

Sub-pathway: 5-amino-6-(D-ribitylamino)uracil from GTP
Step 1 of 4: GTP cyclohydrolase II (EC 3.5.4.25). Genes: ribA (HNR61_000386, A0A7W3LIR2)
  GTP + 4 H2O = 2,5-diamino-6-hydroxy-4-(5-phosphoribosylamino)-pyrimidine + formate + 2 phosphate + 3 H(+) [RHEA:23704]

Sub-pathway: riboflavin from 2-hydroxy-3-oxobutyl phosphate and 5-amino-6-(D-ribitylamino)uracil
Step 1 of 2: 6,7-dimethyl-8-ribityllumazine synthase (EC 2.5.1.78). Genes: ribH (HNR61_005229, A0A7W3QNI1)
  (2S)-2-hydroxy-3-oxobutyl phosphate + 5-amino-6-(D-ribitylamino)uracil = 6,7-dimethyl-8-(1-D-ribityl)lumazine + phosphate + 2 H2O + H(+) [RHEA:26152]
